Organism: Beta vulgaris
Source: MapMan bin assignment (PLAZA 5.0)

Genes assigned to this bin (3):
- EL10Ac2g03962
- EL10Ac6g13269
- EL10Ac8g18570

MapMan bin: Chromatin organisation > post-translational histone modification > histone phosphorylation > protein kinase (AURORA)
Identifier: 12.3.5.1
Parent bin: Chromatin organisation > post-translational histone modification > histone phosphorylation
